Threonine degradation

Organism: Secale cereale
Source: Plant Reactome R-SCR-1119271; GO: L-threonine catabolic process (GO:0006567)

Inferred computationally, by protein orthology, from the curated rice pathway; names of forms and residue numbers follow that pathway's proteins.

Parent pathway: Amino acid catabolism

Steps (the source gives no order):

Step 1. Methylglyoxal formation from amino acetone
aminoacetone [cytosol] + H2O + O2 [cytosol] -> NH3 [cytosol] + H2O2 [cytosol] + MGXL [cytosol]
Catalyst: SECCE7Rv1G0467820 [cytosol], primary methylamine oxidase activity (EC 1.4.3.21)
Where:
  MGXL = methylglyoxal

Step 2. Threonine to glycine formation
L-Thr -> Gly + CH3CHO
Takes place in: cytosol
Catalyst: Homologues of Threonine aldolase, L-allo-threonine aldolase activity (EC 4.1.2.49)
Where:
  L-Thr = L-threonine zwitterion
  Gly = glycine zwitterion
  CH3CHO = acetaldehyde
  Homologues of Threonine aldolase = any of SECCE2Rv1G0117410, SECCE2Rv1G0112700, SECCE5Rv1G0371060

Genes (4): SECCE2Rv1G0112700, SECCE2Rv1G0117410, SECCE5Rv1G0371060, SECCE7Rv1G0467820